Glycine biosynthesis in Sphingobacterium nematocida

Class: Amino-acid biosynthesis. Proteins placed by automatic annotation (unreviewed entries).

Sub-pathway: glycine from L-serine
Step 1 of 1: glycine hydroxymethyltransferase (EC 2.1.2.1). Genes: glyA (SAMN05660841_00644, A0A1T5BFP6), glyA (SAMN05660841_04342, A0A1T5GTC0)
  (6R)-5,10-methylene-5,6,7,8-tetrahydrofolate + glycine + H2O = (6S)-5,6,7,8-tetrahydrofolate + L-serine [RHEA:15481]
